NAD(+) biosynthesis in Rhodomicrobium udaipurense

Class: Cofactor biosynthesis. Proteins placed by automatic annotation (unreviewed entries).

Sub-pathway: iminoaspartate from L-aspartate (oxidase route)
Step 1 of 1: L-aspartate oxidase (EC 1.4.3.16). Genes: JDN41_13385 (A0A8I1KM22)
  L-aspartate + O2 = iminosuccinate + H2O2 [RHEA:25876]

Sub-pathway: quinolinate from iminoaspartate
Step 1 of 1: quinolinate synthase (EC 2.5.1.72). Genes: nadA (JDN41_13380, A0A8I1KK40)
  iminosuccinate + dihydroxyacetone phosphate = quinolinate + phosphate + 2 H2O + H(+) [RHEA:25888]

Sub-pathway: nicotinate D-ribonucleotide from quinolinate
Step 1 of 1: nicotinate-nucleotide diphosphorylase (carboxylating) (EC 2.4.2.19). Genes: nadC (JDN41_10520, A0A8I1GBE8)
  nicotinate beta-D-ribonucleotide + CO2 + diphosphate = quinolinate + 5-phospho-alpha-D-ribose 1-diphosphate + 2 H(+) [RHEA:12733]

Sub-pathway: deamido-NAD(+) from nicotinate D-ribonucleotide
Step 1 of 1: nicotinate-nucleotide adenylyltransferase (EC 2.7.7.18). Genes: nadD (JDN41_13255, A0A8I1GCF5)
  nicotinate beta-D-ribonucleotide + ATP + H(+) = deamido-NAD(+) + diphosphate [RHEA:22860]

Sub-pathway: NAD(+) from deamido-NAD(+) (L-Gln route)
Step 1 of 1: NAD(+) synthase (glutamine-hydrolyzing) (EC 6.3.5.1). Genes: nadE (JDN41_00950, A0A8I1KIU9)
  deamido-NAD(+) + L-glutamine + ATP + H2O = L-glutamate + AMP + diphosphate + NAD(+) + H(+) [RHEA:24384]
